# Cationic antimicrobial peptide (CAMP) resistance - Lautropia mirabilis
KEGG pathway lmir01503
Organism: Lautropia mirabilis (Prokaryotes > Bacteria > Betaproteobacteria > Lautropia)
Projected from a reference pathway through KEGG orthologs, so not all of it need apply to this organism.
Only part of this genome's gene assignments is listed here.
Class: Human Diseases > Drug resistance: antimicrobial

## Interactions and regulation (reference wiring, genes placed by orthology)
* Key: -> activation, -| inhibition, => induced expression, =| repressed expression, --- binding, -+- dissociation, ..> indirect effect, -/- lost interaction, ... state change.
* swrC/mexB --- tolC
* lpxA -> KDO2-lipid A

## Genes
* lpxA (NCTC12852_01666): Acyl-[acyl-carrier-protein]--UDP-N-acetylglucosamine O-acyltransferase [K00677; EC 2.3.1.129]
* amiC (NCTC12852_01088): N-acetylmuramoyl-L-alanine amidase AmiC precursor [K01448; EC 3.5.1.28]
* dsbA (NCTC12852_00617): Thiol:disulfide interchange protein DsbA precursor [K03673; EC 1.8.4.15]
* eptA (NCTC12852_00640): Phosphoethanolamine transferase eptA [K03760; EC 2.7.8.43]
* ppiB (NCTC12852_02056): Peptidyl-prolyl cis-trans isomerase B [K03767; EC 5.2.1.8]
* mucD_2 (NCTC12852_01970): Probable periplasmic serine endoprotease DegP-like precursor [K04771; EC 3.4.21.107]
* tolC (NCTC12852_02531): outer membrane protein [K12340]
* swrC (NCTC12852_00358): multidrug efflux pump [K18138]
* mexB (NCTC12852_02061): multidrug efflux pump [K18138]
